Fatty Acid Degradation in Spongiibacter tropicus DSM 19543
Subsystem of EMBL GEMs Spongiibacter tropicus DSM 19543, a genome-scale metabolic model of Spongiibacter tropicus DSM 19543. It holds 3 reactions and 7 genes.
The model file names no subsystems; reactions are grouped by the subsystem or pathway that their identifiers have in BiGG, VMH, KEGG or MetaCyc, so a group may be only a fragment of its pathway.

reaction | equation | compartment | EC | gene rule | PMID
Acyl-CoA dehydrogenase (butanoyl-CoA) | Crotonoyl-CoA + H+ + Nicotinamide adenine dinucleotide - reduced -> Butanoyl-CoA + Nicotinamide adenine dinucleotide | cytosol | 1.3.99.2 | G411_RS0101110 or G411_RS0103070 or G411_RS0106595 | -
Acyl-CoA dehydrogenase (hexanoyl-CoA) | H+ + Trans-Hex-2-enoyl-CoA + Nicotinamide adenine dinucleotide - reduced -> Hexanoyl-CoA (n-C6:0CoA) + Nicotinamide adenine dinucleotide | cytosol | 1.3.1.44 | G411_RS0101110 or G411_RS0103070 or G411_RS0106595 or G411_RS0108480 | -
Fatty acid  CoA ligase  tetradecanoate | ATP + Coenzyme A + Tetradecanoate (n-C14:0) -> AMP + Diphosphate + Tetradecanoyl-CoA (n-C14:0CoA) | cytosol | - | G411_RS0100065 or G411_RS0103760 or G411_RS0114545 | -